A KEGG organism pathway
Organism: Kaistella sp. 97-N-M2 (Prokaryotes > Bacteria > Bacteroidota > Kaistella)
The steps and any description are KEGG's general ones. This genome's genes are matched to them by orthology.
Only part of this genome's gene assignments is listed here.

Reaction sequence 1 (genes listed for only part of it):
1) alpha-D-Glucose => alpha-D-Glucose 6-phosphate. ATP + alpha-D-Glucose <=> ADP + alpha-D-Glucose 6-phosphate (R01786, EC 2.7.1.2). Catalysed by glucokinase: L0B70_04410; glucokinase: L0B70_05250.
2) alpha-D-Glucose 6-phosphate <=> D-Fructose 6-phosphate (R13199, EC 5.3.1.9). Catalysed by glucose-6-phosphate isomerase: pgi (L0B70_06420).
3) D-Fructose 6-phosphate => D-Fructose 1,6-bisphosphate. ATP + D-Fructose 6-phosphate <=> ADP + D-Fructose 1,6-bisphosphate (R00756, EC 2.7.1.11). Catalysed by 6-phosphofructokinase 1: pfkA (L0B70_01995).
4) D-Fructose 1,6-bisphosphate <=> Glycerone phosphate + D-Glyceraldehyde 3-phosphate (R01068, EC 4.1.2.13). Catalysed by fructose-bisphosphate aldolase, class II: fbaA (L0B70_05160).
5) Glycerone phosphate <=> D-Glyceraldehyde 3-phosphate. D-Glyceraldehyde 3-phosphate <=> Glycerone phosphate (R01015, EC 5.3.1.1). Catalysed by triosephosphate isomerase (TIM): tpiA (L0B70_00185).
6) D-Glyceraldehyde 3-phosphate <=> 3-Phospho-D-glyceroyl phosphate. D-Glyceraldehyde 3-phosphate + Orthophosphate + NAD+ <=> 3-Phospho-D-glyceroyl phosphate + NADH + H+ (R01061, EC 1.2.1.12). Catalysed by glyceraldehyde 3-phosphate dehydrogenase (phosphorylating): gap (L0B70_02000).
7) 3-Phospho-D-glyceroyl phosphate <=> 3-Phospho-D-glycerate. Reaction R01512.
8) 3-Phospho-D-glycerate <=> 2-Phospho-D-glycerate. 2-Phospho-D-glycerate <=> 3-Phospho-D-glycerate (R01518, EC 5.4.2.12). Catalysed by 2,3-bisphosphoglycerate-independent phosphoglycerate mutase: gpmI (L0B70_12815).
9) 2-Phospho-D-glycerate <=> Phosphoenolpyruvate. 2-Phospho-D-glycerate <=> Phosphoenolpyruvate + H2O (R00658, EC 4.2.1.11). Catalysed by enolase 1/2/3: eno (L0B70_03610).
10) Phosphoenolpyruvate => Pyruvate. ATP + Pyruvate <=> ADP + Phosphoenolpyruvate (R00200, EC 2.7.1.40). Catalysed by pyruvate kinase: pyk (L0B70_07140).

Reaction sequence 2 (genes listed for only part of it):
1) Oxaloacetate => Phosphoenolpyruvate. ATP + Oxaloacetate <=> ADP + Phosphoenolpyruvate + CO2 (R00341, EC 4.1.1.49). Catalysed by phosphoenolpyruvate carboxykinase (ATP): pckA (L0B70_04420).
2) Phosphoenolpyruvate <=> 2-Phospho-D-glycerate. Reaction R00658 (eno), as in step 9 of reaction sequence 1.
3) 2-Phospho-D-glycerate <=> 3-Phospho-D-glycerate. Reaction R01518 (gpmI), as in step 8 of reaction sequence 1.
4) 3-Phospho-D-glycerate <=> 3-Phospho-D-glyceroyl phosphate. Reaction R01512.
5) 3-Phospho-D-glyceroyl phosphate <=> D-Glyceraldehyde 3-phosphate. Reaction R01061 (gap), as in step 6 of reaction sequence 1.
6) D-Glyceraldehyde 3-phosphate <=> Glycerone phosphate. Reaction R01015 (tpiA), as in step 5 of reaction sequence 1.
7) Glycerone phosphate + D-Glyceraldehyde 3-phosphate <=> D-Fructose 1,6-bisphosphate. Reaction R01068 (fbaA), as in step 4 of reaction sequence 1.
8) D-Fructose 1,6-bisphosphate => D-Fructose 6-phosphate. D-Fructose 1,6-bisphosphate + H2O <=> D-Fructose 6-phosphate + Orthophosphate (R00762, EC 3.1.3.11). Catalysed by fructose-1,6-bisphosphatase I: fbp (L0B70_08205).

Reaction sequence 3:
1) Pyruvate + Thiamin diphosphate => 2-(alpha-Hydroxyethyl)thiamine diphosphate. Pyruvate + Thiamin diphosphate <=> 2-(alpha-Hydroxyethyl)thiamine diphosphate + CO2 (R00014, EC 1.2.4.1). Catalysed by pyruvate dehydrogenase E1 component subunit alpha: pdhA (L0B70_13240); pyruvate dehydrogenase E1 component subunit beta: L0B70_01900.
2) 2-(alpha-Hydroxyethyl)thiamine diphosphate + Enzyme N6-(lipoyl)lysine <=> [Dihydrolipoyllysine-residue acetyltransferase] S-acetyldihydrolipoyllysine + Thiamin diphosphate (R03270, EC 1.2.4.1). Catalysed by pyruvate dehydrogenase E1 component subunit alpha: pdhA; pyruvate dehydrogenase E1 component subunit beta: L0B70_01900.
3) [Dihydrolipoyllysine-residue acetyltransferase] S-acetyldihydrolipoyllysine <=> Acetyl-CoA + Enzyme N6-(dihydrolipoyl)lysine. Acetyl-CoA + Enzyme N6-(dihydrolipoyl)lysine <=> CoA + [Dihydrolipoyllysine-residue acetyltransferase] S-acetyldihydrolipoyllysine (R02569, EC 2.3.1.12). Catalysed by pyruvate dehydrogenase E2 component (dihydrolipoyllysine-residue acetyltransferase): L0B70_13235.
Alternative to steps 1-3: Pyruvate => Acetyl-CoA. Pyruvate + CoA + NAD+ <=> Acetyl-CoA + CO2 + NADH + H+ (R00209, EC 1.2.1.104). Catalysed by pyruvate dehydrogenase E1 component subunit alpha: pdhA; pyruvate dehydrogenase E1 component subunit beta: L0B70_01900; dihydrolipoyl dehydrogenase: lpdA (L0B70_01085), lpdA (L0B70_11840); pyruvate dehydrogenase E2 component (dihydrolipoyllysine-residue acetyltransferase): L0B70_13235.
4) Enzyme N6-(dihydrolipoyl)lysine <=> Enzyme N6-(lipoyl)lysine. Enzyme N6-(dihydrolipoyl)lysine + NAD+ <=> Enzyme N6-(lipoyl)lysine + NADH + H+ (R07618, EC 1.8.1.4). Catalysed by dihydrolipoyl dehydrogenase: lpdA.

Further reactions:
beta-D-Glucose => beta-D-Glucose 6-phosphate. ATP + beta-D-Glucose <=> ADP + beta-D-Glucose 6-phosphate (R01600, EC 2.7.1.2). Catalysed by glucokinase: L0B70_04410; glucokinase: L0B70_05250.
alpha-D-Glucose 6-phosphate <=> beta-D-Glucose 6-phosphate (R02739, EC 5.3.1.9). Catalysed by glucose-6-phosphate isomerase: pgi.
alpha-D-Glucose 6-phosphate <=> beta-D-Fructose 6-phosphate (R02740, EC 5.3.1.9). Catalysed by glucose-6-phosphate isomerase: pgi.
Acetate => Acetyl-CoA. ATP + Acetate + CoA <=> AMP + Diphosphate + Acetyl-CoA (R00235, EC 6.2.1.1). Catalysed by acetyl-CoA synthetase: acs (L0B70_11710).
Acetaldehyde <=> Acetate. Acetaldehyde + NAD+ + H2O <=> Acetate + NADH + H+ (R00710, EC 1.2.1.3). Catalysed by aldehyde dehydrogenase (NAD+): L0B70_08390.
Ethanol <=> Acetaldehyde. Ethanol + NADP+ <=> Acetaldehyde + NADPH + H+ (R00746, EC 1.1.1.2). Catalysed by alcohol dehydrogenase (NADP+): L0B70_03255.

Name of this pathway: Glycolysis / Gluconeogenesis - Kaistella sp. 97-N-M2
KEGG pathway kaq00010
Class: Metabolism > Carbohydrate metabolism

Glycolysis is the process of converting glucose into pyruvate and generating small amounts of ATP (energy) and NADH (reducing power). It is a central pathway that produces important precursor metabolites: six-carbon compounds of glucose-6P and fructose-6P and three-carbon compounds of glycerone-P, glyceraldehyde-3P, glycerate-3P, phosphoenolpyruvate, and pyruvate. Acetyl-CoA, another important precursor metabolite, is produced by oxidative decarboxylation of pyruvate. When the enzyme genes of this pathway are examined in completely sequenced genomes, the reaction steps of three-carbon compounds from glycerone-P to pyruvate form a conserved core module, which is found in almost all organisms and which sometimes contains operon structures in bacterial genomes. Gluconeogenesis is a synthesis pathway of glucose from noncarbohydrate precursors. It is essentially a reversal of glycolysis with minor variations of alternative paths.

Modules complete in this genome:
Glycolysis, core module involving three-carbon compounds (M00002)
Gluconeogenesis, oxaloacetate => fructose-6P (M00003)
Glycolysis (Embden-Meyerhof pathway), glucose => pyruvate (M00001)
Pyruvate oxidation, pyruvate => acetyl-CoA (M00307)
